Organism: Canis lupus familiaris
Source: Rat Genome Database Pathway Ontology annotations
Evidence codes: ISO sequence orthology

Genes annotated directly (11):
- ATF4 (activating transcription factor 4): ISO PMID:22733998
- ATF6 (activating transcription factor 6): ISO PMID:22733998
- CREB3 (cAMP responsive element binding protein 3): ISO PMID:22733998
- CREB3L1 (cAMP responsive element binding protein 3 like 1): ISO PMID:22733998
- CREB3L2 (cAMP responsive element binding protein 3 like 2): ISO PMID:22733998
- CREB3L3 (cAMP responsive element binding protein 3 like 3): ISO PMID:22733998
- CREB3L4 (cAMP responsive element binding protein 3 like 4): ISO PMID:22733998
- EIF2A (eukaryotic translation initiation factor 2A): ISO PMID:22733998
- EIF2AK3 (eukaryotic translation initiation factor 2 alpha kinase 3): ISO PMID:22733998
- ERN1 (endoplasmic reticulum to nucleus signaling 1): ISO PMID:22733998
- XBP1 (X-box binding protein 1): ISO PMID:22733998

Pathway: endoplasmic reticulum stress  - the unfolded protein response pathway
Inhibition of protein folding or its disruption by mutant proteins in the endoplasmic reticulum triggers a signal transduction response known as the unfolded protein response (UPR). The UPR increases the biosynthetic capacity while decreasing the biosynthetic burden of the secretory pathway through up- and downregulation of gene expression.
Identifier: PW:0000379
Parent terms: is a stress response pathway
